Organism: Chondrus crispus
Source: MapMan bin assignment (Mercator4 X4, Ensembl Plants 39)

Genes assigned to this bin (2):
- CHC_T00005901001 (hypothetical protein)
- CHC_T00010152001 (glucose 6 phosphate 1 dehydrogenase)

MapMan bin: Carbohydrate metabolism > oxidative pentose phosphate pathway > oxidative phase > glucose-6-phosphate dehydrogenase
Identifier: 3.10.1.1
Parent bin: Carbohydrate metabolism > oxidative pentose phosphate pathway > oxidative phase
